Trehalose biosynthesis in Microbacterium aurum

Class: Glycan biosynthesis. Proteins placed by automatic annotation (unreviewed entries).

Member: trehalose-phosphatase (EC 3.1.3.12). Genes: BOH66_08135 (A0A1P8U7Y5)
  alpha,alpha-trehalose 6-phosphate + H2O = alpha,alpha-trehalose + phosphate [RHEA:23420]
Other members. Genes: BOH66_14580 (A0A1P8UCQ2)
